Folate biosynthesis in Sulfuritortus calidifontis J1A

Genome GCF_003967275.1 (Betaproteobacteria); 7 of 9 orthologous groups present.

- FolE, GTP cyclohydrolase I (COG0302; EC 3.5.4.16): EL388_RS08945 (WP_232019077.1, 204 aa)
- FolE2, GTP cyclohydrolase II (COG1469; EC 3.5.4.16): EL388_RS02810 (WP_126459273.1, 279 aa)
- FolB, Dihydroneopterin aldolase (COG1539; EC 4.1.2.25): EL388_RS02855 (WP_126459300.1, 118 aa)
- FolK, 7,8-dihydro-6-hydroxymethylpterin-pyrophosphokinase (COG0801; EC 2.7.6.3): EL388_RS03090 (WP_126463984.1, 171 aa)
- FolP, Dihydropteroate synthase (COG0294; EC 2.5.1.15): EL388_RS10680 (WP_126463325.1, 275 aa)
- FolC, Folylpolyglutamate synthase/Dihydrofolate synthase (COG0285; EC 6.3.2.12;EC 6.3.2.17): EL388_RS07750 (WP_126461948.1, 421 aa)
- FolA, Dihydrofolate reductase (COG0262; EC 1.5.1.3): EL388_RS03490 (WP_126459655.1, 160 aa)
Not found in this genome: NIF3 (COG0327), PhoA (COG1785)
